MapMan bin: Lipid metabolism > glycerolipid biosynthesis > phosphatidylglycerol > phosphatidylglycerophosphate phosphatase (PGPP)
Species: Ananas comosus
Database: MapMan bin assignment (PLAZA 5.0)
Identifier: 5.2.7.3
Parent bin: Lipid metabolism > glycerolipid biosynthesis > phosphatidylglycerol

Genes assigned to this bin (1):
- Aco021733
